One subsystem of EMBL GEMs Capnocytophaga haemolytica CCUG 32990, a genome-scale metabolic model of Capnocytophaga haemolytica CCUG 32990: 3 reactions and 3 genes.
The model file names no subsystems; reactions are grouped by the subsystem or pathway that their identifiers have in BiGG, VMH, KEGG or MetaCyc, so a group may be only a fragment of its pathway.

1. ACP1 FMN, EC 3.1.3.2
   FMN + H2O → Phosphate + Riboflavin  (cytosol)
   Genes: WP_066431999.1

2. GTP cyclohydrolase II
   GTP + 3 H2O → Formate + 2 H+ + Diphosphate + 2 5 Diamino 6 hydroxy 4 5 phosphoribosylamino pyrimidine  (cytosol)
   Genes: WP_066429471.1

3. Diaminohydroxyphosphoribosylaminopyrimidine deaminase
   H+ + H2O + 2 5 Diamino 6 hydroxy 4 5 phosphoribosylamino pyrimidine → 5-Amino-6-(5'-phosphoribosylamino)uracil + Ammonium  (cytosol)
   Genes: WP_066432042.1

Genes: WP_066431999.1, WP_066432042.1, WP_066429471.1

Subsystem: Riboflavin metabolism